AGORA2 Brachyspira aalborgi PC3053II: Reactions with no subsystem
Organism: Brachyspira aalborgi PC3053II
6 reactions and 2 genes.

- ADP [cytosol] + 4 proton [periplasm] + hydrogenphosphate [cytosol] -> ATP [cytosol] + Water [cytosol] + 3 proton [cytosol]. ATP synthase (four protons for one ATP), periplasmatic, no gene assigned.
- 2 proton [cytosol] + 0.5 O2 [cytosol] + Ubiquinol-8 [cytosol] -> Water [cytosol] + 2 proton [periplasm] + Ubiquinone-8 [cytosol]. cytochrome oxidase bd (ubiquinol-8: 2 protons), periplasmatic, no gene assigned.
- proton + Menaquinone 8 + Nicotinamide adenine dinucleotide - reduced -> Menaquinol 8 + Nicotinamide adenine dinucleotide in the cytosol. NADH dehydrogenase (menaquinone-8 & 0 protons) (EC 1.6.5.3), encoded by Brachyspira_aalborgi_PC3053II__.RAST.CDS.2360 or Brachyspira_aalborgi_PC3053II__.RAST.CDS.1396.
- proton + Nicotinamide adenine dinucleotide - reduced + Ubiquinone-8 -> Nicotinamide adenine dinucleotide + Ubiquinol-8 in the cytosol. NADH dehydrogenase (ubiquinone-8 ) (EC 1.6.5.3), encoded by Brachyspira_aalborgi_PC3053II__.RAST.CDS.1396 or Brachyspira_aalborgi_PC3053II__.RAST.CDS.2360.
- 2-Demethylmenaquinone 8 + proton + Nicotinamide adenine dinucleotide - reduced -> 2-Demethylmenaquinol 8 + Nicotinamide adenine dinucleotide in the cytosol. NADH dehydrogenase (demethylmenaquinone-8 & 0 protons) (EC 1.6.5.3), encoded by Brachyspira_aalborgi_PC3053II__.RAST.CDS.1396 or Brachyspira_aalborgi_PC3053II__.RAST.CDS.2360.
- 0.0030965 10-Formyltetrahydrofolate + 0.0030965 2-Demethylmenaquinone 8 + 0.0030965 5-Methyltetrahydrofolate + 0.0030965 acyl carrier protein + 0.025011 Peptidoglycan polymer (n subunits) + 0.0030965 Adenosylcobalamin + 0.42793 L-alanine + 0.0030965 S-Adenosyl-L-methionine + 0.2467 L-arginine + 0.20083 L-asparagine + 0.20083 L-aspartate + 40.1102 ATP + 0.0030965 calcium(2+) + 0.0030965 Chloride + 0.010648 cardiolipin (tetraoctadecanoyl, n-C18:0) + 0.010648 cardiolipin (14-methyl-hexadecanoyl, anteiso-C17) + 0.010648 cardiolipin (15-methyl-hexadecanoyl, iso-C17) + 0.0030965 Coenzyme A + 0.0030965 Co2+ + 0.025011 core oligosaccharide lipid A + 0.084104 CTP + 0.0030965 Cu2+ + 0.076147 L-cysteine + 0.023033 dATP + 0.0090156 dCTP + 0.0090156 dGTP + DNA replication + 0.02504 dTDP-L-rhamnose + 0.023033 dTTP + 0.0030965 Flavin adenine dinucleotide oxidized + 0.0030965 Fe2+ + 0.0030965 Fe3+ + 0.21909 L-glutamine + 0.21909 L-glutamate + 0.50987 Glycine + 0.0030965 Reduced glutathione + 0.13541 GTP + 35.5403 Water + 0.079264 L-histidine + 0.2418 L-isoleucine + 0.0030965 potassium + 0.02504 KDO(2)-lipid IV(A) with laurate + 0.37539 L-leucine + 0.28544 L-lysine + 0.1278 L-methionine + 0.0030965 magnesium + 0.0030965 Mn2+ + 0.0030965 Menaquinone 8 + 0.0030965 Nicotinamide adenine dinucleotide + 0.0030965 Nicotinamide adenine dinucleotide phosphate + 0.010648 phosphatidylethanolamine (dioctadecanoyl, n-C18:0) + 0.010648 Phosphatidylethanolamine (14-methyl-hexadecanoyl, anteiso-C17) + 0.010648 Phosphatidylethanolamine (15-methyl-hexadecanoyl, iso-C17) + 0.010648 Phosphatidylglycerol (dioctadecanoyl, n-C18:0) + 0.010648 Phosphatidylglycerol (14-methyl-hexadecanoyl, anteiso-C17) + 0.010648 Phosphatidylglycerol (15-methyl-hexadecanoyl, iso-C17) + 0.15452 L-phenylalanine + 0.0030965 Protoheme + 0.18435 L-proline + Protein biosynthesis + 0.0030965 Putrescine + 0.0030965 Pyridoxal 5-phosphate + 0.0030965 Ubiquinone-8 + 0.0030965 Riboflavin + RNA transcription + 0.17946 L-serine + 0.0030965 Siroheme + 0.0030965 sulfate + 0.0030965 Spermidine + 0.0030965 5,6,7,8-Tetrahydrofolate + 0.0030965 Thiamine diphosphate + 0.21107 L-threonine + 0.047202 L-tryptophan + 0.12068 L-tyrosine + 0.025011 Undecaprenyl diphosphate + 0.090832 UTP + 0.35223 L-valine + 0.0030965 Zinc -> 0.025011 Peptidoglycan polymer (n-1 subunits) + 40 ADP + 0.0030965 apoprotein + Produced biomass + 0.0030965 Cobinamide + 0.0030965 5,6-Dimethylbenzimidazole + 40 proton + 39.9969 hydrogenphosphate + 0.48462 Diphosphate in the cytosol. bio1, no gene assigned.

Genes: Brachyspira_aalborgi_PC3053II__.RAST.CDS.2360, Brachyspira_aalborgi_PC3053II__.RAST.CDS.1396